Signalling family: CD23 signalling
Organism: Danio rerio
Source: CellChatDB

Ligand -> receptor pairs (+ joins subunits):
1. si:cabz01007816.2 -> csmd2 (cell-cell contact; PMID 16785534)
2. asgrl1 -> csmd2 (cell-cell contact; PMID 16785534)
3. asgrl2 -> csmd2 (cell-cell contact; PMID 16785534)
4. si:ch211-283g2.2 -> csmd2 (cell-cell contact; PMID 16785534)
5. si:ch211-283g2.3 -> csmd2 (cell-cell contact; PMID 16785534)
6. si:dkey-61f9.1 -> csmd2 (cell-cell contact; PMID 16785534)
7. si:cabz01007816.2 -> itgam+itgb2 (cell-cell contact; PMID 7621072)
8. asgrl1 -> itgam+itgb2 (cell-cell contact; PMID 7621072)
9. asgrl2 -> itgam+itgb2 (cell-cell contact; PMID 7621072)
10. si:ch211-283g2.2 -> itgam+itgb2 (cell-cell contact; PMID 7621072)
11. si:ch211-283g2.3 -> itgam+itgb2 (cell-cell contact; PMID 7621072)
12. si:dkey-61f9.1 -> itgam+itgb2 (cell-cell contact; PMID 7621072)

Ligand-side genes: asgrl1; asgrl2; si:cabz01007816.2; si:ch211-283g2.2; si:ch211-283g2.3; si:dkey-61f9.1
Receptor genes: csmd2; itgam; itgb2